Citric acid cycle in Enterococcus faecalis ERR2221314
Subsystem of AGORA2 Enterococcus faecalis ERR2221314, a genome-scale metabolic model of Enterococcus faecalis ERR2221314, version 2.01. It holds 7 reactions and 5 genes.

1. Citrate Lyase (CITL), EC 4.1.3.6
   Citrate => Acetate + Oxaloacetate  (cytosol)
   Genes: ERR2221314.contigs.RAST.CDS.749 or ERR2221314.contigs.RAST.CDS.748 or ERR2221314.contigs.RAST.CDS.750

2. Malate Dehydrogenase (MDH), EC 1.1.1.299, 1.1.1.37
   L-malate + NAD+ <=> H+ + NADH + Oxaloacetate  (cytosol)
   Genes: ERR2221314.contigs.RAST.CDS.1760

3. fumarate reductase (FRD2), EC 1.3.99.1
   Fumarate + Menaquinol 8 => Menaquinone 8 + Succinate  (cytosol)
   Genes: unknown genes and ERR2221314.contigs.RAST.CDS.1559

4. succinate dehydrogenase (SUCD1), EC 1.3.5.2
   FAD + Succinate <=> FADH2 + Fumarate  (cytosol)
   Genes: ERR2221314.contigs.RAST.CDS.1559

5. fumarate reductase (FRD3), EC 1.3.99.1
   2-Demethylmenaquinol 8 + Fumarate => 2-Demethylmenaquinone 8 + Succinate  (cytosol)
   Genes: unknown genes and ERR2221314.contigs.RAST.CDS.1559 and unknown gene

6. succinate dehydrogenase (irreversible) (SUCDi), EC 1.3.5.2
   Ubiquinone-8 + Succinate => Fumarate + Ubiquinol-8  (cytosol)
   Genes: unknown genes and ERR2221314.contigs.RAST.CDS.1559 and unknown gene

7. fumarate reductase (FRD7), EC 1.3.99.1
   Fumarate + Ubiquinol-8 => Ubiquinone-8 + Succinate  (cytosol)

Genes: ERR2221314.contigs.RAST.CDS.749, ERR2221314.contigs.RAST.CDS.748, ERR2221314.contigs.RAST.CDS.750, ERR2221314.contigs.RAST.CDS.1559, ERR2221314.contigs.RAST.CDS.1760